L-arginine biosynthesis in Desulfitobacterium dichloroeliminans LMG P-21439

Class: Amino-acid biosynthesis. Proteins placed by automatic annotation (unreviewed entries).

Sub-pathway: N(2)-acetyl-L-ornithine from L-glutamate
Step 1 of 4: amino-acid N-acetyltransferase (EC 2.3.1.1); glutamate N-acetyltransferase (EC 2.3.1.35). Genes: argJ (Desdi_0563, L0F634)
  L-glutamate + acetyl-CoA = N-acetyl-L-glutamate + CoA + H(+) [RHEA:24292]
  N(2)-acetyl-L-ornithine + L-glutamate = N-acetyl-L-glutamate + L-ornithine [RHEA:15349]
Step 2 of 4: acetylglutamate kinase (EC 2.7.2.8). Genes: argB (Desdi_0564, L0F4K4)
  N-acetyl-L-glutamate + ATP = N-acetyl-L-glutamyl 5-phosphate + ADP [RHEA:14629]
Step 3 of 4: N-acetyl-gamma-glutamyl-phosphate reductase (EC 1.2.1.38). Genes: argC (Desdi_0562, L0F4Z4)
  N-acetyl-L-glutamate 5-semialdehyde + phosphate + NADP(+) = N-acetyl-L-glutamyl 5-phosphate + NADPH + H(+) [RHEA:21588]
Step 4 of 4: acetylornithine transaminase (EC 2.6.1.11). Genes: argD (Desdi_0565, L0F592)
  N(2)-acetyl-L-ornithine + 2-oxoglutarate = N-acetyl-L-glutamate 5-semialdehyde + L-glutamate [RHEA:18049]

Sub-pathway: carbamoyl phosphate from bicarbonate
Step 1 of 1: carbamoyl-phosphate synthase (glutamine-hydrolyzing) (EC 6.3.5.5). Genes: carA (Desdi_2768, L0FAY5)
  hydrogencarbonate + L-glutamine + 2 ATP + H2O = carbamoyl phosphate + L-glutamate + 2 ADP + phosphate + 2 H(+) [RHEA:18633]
  L-glutamine + H2O = L-glutamate + NH4(+) [RHEA:15889]
Step 1 of 1: carbamoyl-phosphate synthase (glutamine-hydrolyzing) (EC 6.3.5.5); carbamoyl-phosphate synthase (ammonia) (EC 6.3.4.16). Genes: carB (Desdi_2767, L0F8N0)
  hydrogencarbonate + L-glutamine + 2 ATP + H2O = carbamoyl phosphate + L-glutamate + 2 ADP + phosphate + 2 H(+) [RHEA:18633]
  hydrogencarbonate + NH4(+) + 2 ATP = carbamoyl phosphate + 2 ADP + phosphate + 2 H(+) [RHEA:18029]

Sub-pathway: L-arginine from L-ornithine and carbamoyl phosphate
Step 2 of 3: argininosuccinate synthase (EC 6.3.4.5). Genes: argG (Desdi_0581, L0F2Q7)
  L-citrulline + L-aspartate + ATP = 2-(N(omega)-L-arginino)succinate + AMP + diphosphate + H(+) [RHEA:10932]
Step 3 of 3: argininosuccinate lyase (EC 4.3.2.1). Genes: argH (Desdi_0582, L0F511)
  2-(N(omega)-L-arginino)succinate = fumarate + L-arginine [RHEA:24020]

Not placed at a step:
Other members. Genes: argR (Desdi_2412, L0FB00)
